Gut microbiome atlas model msp_1859: Nicotinate and nicotinamide metabolism
Organism: unclassified Alistipes (metagenomic species pangenome msp_1859)
12 reactions.
The model file names no subsystems; reactions are grouped by the subsystem or pathway that their identifiers have in BiGG, VMH, KEGG or MetaCyc, so a group may be only a fragment of its pathway.

1. ATP:NAD+ 2'-phosphotransferase, EC 2.7.1.23
   ATP + NAD => NADP + ADP  (cytosol)

2. ATP:nicotinamide-nucleotide adenylyltransferase, EC 2.7.7.1, 2.7.7.18
   ATP + Nicotinamide ribonucleotide <=> NAD + PPi  (cytosol)

3. L-aspartate oxidase, EC 1.4.3.16
   O2 + L-Aspartate => H2O2 + H+ + Iminoaspartate  (cytosol)

4. quinolinate synthase, EC 2.5.1.72
   Glycerone-phosphate + Iminoaspartate => 2 H2O + Phosphate + H+ + Quinolinate  (cytosol)

5. Nicotinate-nucleotide:pyrophosphate phosphoribosyltransferase, EC 2.4.2.19
   CO2 + PPi + Nicotinate ribonucleotide <=> 2 H+ + PRPP + Quinolinate  (cytosol)

6. Nicotinamide-D-ribonucleotide amidohydrolase, EC 3.5.1.42
   H2O + Nicotinamide ribonucleotide => NH3 + Nicotinate ribonucleotide  (cytosol)

7. ATP:nicotinamide-nucleotide adenylyltransferase, EC 2.7.7.1, 2.7.7.18
   ATP + Nicotinate ribonucleotide <=> PPi + Deamido-NAD  (cytosol)

8. Deamido-NAD+:L-glutamine amido-ligase (AMP-forming), EC 6.3.5.1
   H2O + ATP + L-Glutamine + Deamido-NAD => NAD + PPi + AMP + L-Glutamate  (cytosol)

9. Nicotinate D-ribonucleotide phosphohydrolase, EC 3.1.3.5
   H2O + Nicotinate ribonucleotide => Phosphate + H+ + Nicotinate D-ribonucleoside  (cytosol)

10. Nicotinate D-ribonucleoside:orthophosphate ribosyltransferase, EC 2.4.2.1
   Phosphate + Nicotinate D-ribonucleoside <=> Niacin + Ribose 1-phosphate  (cytosol)

11. N-Ribosylnicotinamide:orthophosphate ribosyltransferase, EC 2.4.2.1
   Phosphate + N-Ribosylnicotinamide <=> Nicotinamide + Ribose 1-phosphate  (cytosol)

12. Nicotinamide ribonucleotide phosphohydrolase, EC 3.1.3.5
   H2O + Nicotinamide ribonucleotide => Phosphate + H+ + N-Ribosylnicotinamide  (cytosol)